Organism: Cucumis sativus L.
Source: MapMan bin assignment (PLAZA 5.0)

Genes assigned to this bin (1):
- CsaV3_4G011930

MapMan bin: Protein biosynthesis > ribosome biogenesis > large ribosomal subunit (LSU) > LSU processome > pre-60S ribosomal subunit nuclear assembly > PES-BOP1-WDR12 (PeBoW) complex > component WDR12
Identifier: 17.1.2.2.1.10.3
Parent bin: Protein biosynthesis > ribosome biogenesis > large ribosomal subunit (LSU) > LSU processome > pre-60S ribosomal subunit nuclear assembly > PES-BOP1-WDR12 (PeBoW) complex
